AGORA2 Clostridium cocleatum ATCC 29902: Fructose and mannose metabolism
Organism: Clostridium cocleatum ATCC 29902
6 reactions and 6 genes.

1. D-Fructose 1-Phosphate D-Glyceraldehyde-3-Phosphate-Lyase (FBA2), EC 4.1.2.13
   D-Fructose 1-phosphate ⇌ Dihydroxyacetone phosphate + D-Glyceraldehyde  (cytosol)
   Genes: fba [BMW96_RS10710]

2. Hexokinase (D-Mannose:ATP) (HEX4), EC 2.7.1.1, 2.7.1.7
   ATP + D-Mannose → ADP + H+ + D-Mannose 6-phosphate  (cytosol)

3. Mannose-6-Phosphate Isomerase (MAN6PI), EC 5.3.1.8
   D-Mannose 6-phosphate ⇌ D-Fructose 6-phosphate  (cytosol)
   Genes: BMW96_RS09590 or BMW96_RS06910

4. Phosphomannomutase (PMANM), EC 5.4.2.8
   D-Mannose 1-phosphate ⇌ D-Mannose 6-phosphate  (cytosol)
   Genes: BMW96_RS12510

5. Hexokinase (D-Fructose:ATP) (HEX7), EC 2.7.1.1, 2.7.1.4
   ATP + D-Fructose → ADP + D-Fructose 6-phosphate + H+  (cytosol)
   Genes: BMW96_RS06565

6. Alpha-galactosidase (EC 3.2.1.22) (MANA4)
   H2O + mannotriose (beta-1,4) ⇌ D-Galactose + Melibiose  (cytosol)
   Genes: BMW96_RS10945